S-adenosyl-L-methionine biosynthesis in Aliarcobacter vitoriensis

Class: Amino-acid biosynthesis. Proteins placed by automatic annotation (unreviewed entries).

Other members. Genes: CRU91_03945 (A0A366MVR7)
